Organism: Helianthus annuus
Source: MapMan bin assignment (PLAZA 5.0)

Copper-containing amine oxidase (5):
HanXRQChr11g0336571, HanXRQChr11g0336581, HanXRQChr13g0417281, HanXRQChr13g0417301, HanXRQChr13g0417311

FAD-dependent oxidase activities (6):
HanXRQChr17g0540941, HanXRQChr10g0319311, HanXRQChr14g0447881, HanXRQChr15g0490271, HanXRQChr09g0238121, HanXRQChr01g0028681

MapMan bin: Polyamine metabolism > polyamine degradation
Identifier: 8.5
Parent bin: Polyamine metabolism
Child terms with annotated genes: Polyamine metabolism > polyamine degradation > copper-containing amine oxidase (CuAO) (5); Polyamine metabolism > polyamine degradation > FAD-dependent polyamine oxidase activities (6)
